A KEGG organism pathway
Organism: Sulfuriroseicoccus oceanibius (Prokaryotes > Bacteria > Verrucomicrobiota > Sulfuriroseicoccus)
Genes are placed on KEGG's reference pathway by orthology. The organism may not use every step.

## Reaction sequence 1
(1) L-Aspartate => Iminoaspartate. L-Aspartate + Oxygen <=> Iminoaspartate + Hydrogen peroxide (R00481, EC 1.4.3.16). Catalysed by L-aspartate oxidase: nadB (G3M56_001060).
(2) Iminoaspartate => Quinolinate. Quinolinate + 2 H2O + Orthophosphate <=> Iminoaspartate + Glycerone phosphate (R04292, EC 2.5.1.72). Catalysed by quinolinate synthase: nadA (G3M56_004505).
(3) Quinolinate => Nicotinate D-ribonucleotide. Nicotinate D-ribonucleotide + Diphosphate + CO2 <=> Quinolinate + 5-Phospho-alpha-D-ribose 1-diphosphate (R03348, EC 2.4.2.19). Catalysed by nicotinate-nucleotide pyrophosphorylase (carboxylating): nadC (G3M56_001485).
(4) Nicotinate D-ribonucleotide <=> Deamino-NAD+. ATP + Nicotinate D-ribonucleotide <=> Diphosphate + Deamino-NAD+ (R03005, EC 2.7.7.18). Catalysed by nicotinate-nucleotide adenylyltransferase: nadD (G3M56_007470).
(5) Deamino-NAD+ => NAD+. ATP + Deamino-NAD+ + L-Glutamine + H2O <=> AMP + Diphosphate + NAD+ + L-Glutamate (R00257, EC 6.3.5.1). Catalysed by NAD+ synthase (glutamine-hydrolysing): G3M56_007610.

## Further reactions
* Nicotinate D-ribonucleotide => Nicotinate D-ribonucleoside. Nicotinate D-ribonucleotide + H2O <=> Nicotinate D-ribonucleoside + Orthophosphate (R03346, EC 3.1.3.5). Catalysed by 5'-nucleotidase: G3M56_002840.
* Nicotinate D-ribonucleoside <=> Nicotinate. Nicotinate D-ribonucleoside + Orthophosphate <=> Nicotinate + alpha-D-Ribose 1-phosphate + H+ (R02295, EC 2.4.2.1). Catalysed by purine-nucleoside phosphorylase: G3M56_009755.
* Deamino-NAD+ => Nicotinate D-ribonucleotide. Deamino-NAD+ + H2O <=> AMP + Nicotinate D-ribonucleotide (R03004, EC 3.6.1.9). Catalysed by nucleoside triphosphate diphosphatase: mazG (G3M56_000820).
* NAD+ => Nicotinamide D-ribonucleotide. NAD+ + H2O <=> AMP + Nicotinamide D-ribonucleotide (R00103, EC 3.6.1.9). Catalysed by nucleoside triphosphate diphosphatase: mazG.
* Nicotinamide D-ribonucleotide <=> NAD+. ATP + Nicotinamide D-ribonucleotide <=> Diphosphate + NAD+ (R00137, EC 2.7.7.18). Catalysed by nicotinate-nucleotide adenylyltransferase: nadD.
* NAD+ => NADP+. ATP + NAD+ <=> ADP + NADP+ (R00104, EC 2.7.1.23). Catalysed by NAD+ kinase: G3M56_013500.
* NAD+ <=> NADP+. NADPH + NAD+ + H+ <=> NADP+ + NADH + H+ (R13176, EC 7.1.1.1). Catalysed by proton-translocating NAD(P)+ transhydrogenase subunit alpha: G3M56_005620, G3M56_005625; proton-translocating NAD(P)+ transhydrogenase subunit beta: G3M56_005615.
* Nicotinamide D-ribonucleotide => Nicotinamide-beta-riboside. Nicotinamide D-ribonucleotide + H2O <=> Nicotinamide-beta-riboside + Orthophosphate (R02323, EC 3.1.3.5). Catalysed by 5'-nucleotidase: G3M56_002840.
* Nicotinamide-beta-riboside <=> Nicotinamide. Nicotinamide-beta-riboside + Orthophosphate <=> Nicotinamide + alpha-D-Ribose 1-phosphate (R02294, EC 2.4.2.1). Catalysed by purine-nucleoside phosphorylase: G3M56_009755.

## Compounds on the reference map, across all species
NAD+; NADP+; Pyruvate; Succinate; L-Aspartate; Glycerone phosphate; Fumarate; Nicotinamide; Propanoate; Succinate semialdehyde; Nicotinate; 4-Aminobutanoate; Nicotinamide D-ribonucleotide; Nicotine; Deamino-NAD+; 2,3-Dimethylmaleate; 6-Hydroxynicotinate; (S)-6-Hydroxynicotine; 2,5-Dihydroxypyridine; Nicotinate D-ribonucleotide; 6-Hydroxypseudooxynicotine; Maleic acid; Maleamate; Methylitaconate; 1-Methylnicotinamide; 2-Methyleneglutarate; (R)-6-Hydroxynicotine; 2,6-Dihydroxypyridine; Nicotinamide-beta-riboside; 2,3,6-Trihydroxypyridine; (2R,3S)-2,3-Dimethylmalate; Quinolinate; 6-Oxo-1,4,5,6-tetrahydronicotinate; Nicotinurate; Iminoaspartate; Nicotinate D-ribonucleoside; N1-Methyl-2-pyridone-5-carboxamide; N1-Methyl-4-pyridone-5-carboxamide; 1-Methylpyrrolinium; 2,6-Dihydroxynicotinate; 2,6-Dihydroxypseudooxynicotine; 4-Methylaminobutyrate; 2,6-Dihydroxy-N-methylmyosmine; Blue pigment; 2-Formylglutarate; (R)-Nicotine; (S)-2-(Hydroxymethyl)glutarate; N-Formylmaleamic acid; 4-Oxo-1-(3-pyridyl)-1-butanone; 3-Succinoylpyridine; 6-Hydroxy-3-succinoylpyridine; Pseudooxynicotine; 3,3'-Bipyridine-2,2',5,5',6,6'-hexol; 5-(N-Methyl-4,5-dihydro-1H-pyrrol-2-yl)pyridin-2-ol; N-Methylmyosmine

The pathway described above: Nicotinate and nicotinamide metabolism - Sulfuriroseicoccus oceanibius
KEGG pathway soa00760
Class: Metabolism > Metabolism of cofactors and vitamins

## Modules complete in this genome
* NAD biosynthesis, aspartate => quinolinate => NAD (M00115)

## Related pathways
* Citrate cycle (TCA cycle); Alanine, aspartate and glutamate metabolism; Tryptophan metabolism; Pyruvate metabolism; C5-Branched dibasic acid metabolism
